Acetyl-CoA biosynthesis in Aeromonas salmonicida subsp. pectinolytica 34mel

Class: Metabolic intermediate biosynthesis. Proteins placed by automatic annotation (unreviewed entries).

Sub-pathway: acetyl-CoA from acetate
Step 1 of 2: acetate kinase (EC 2.7.2.1). Genes: ackA1 (Asalp_10670, T0QRD6), ackA2 (Asalp_06560, T0QZ74)
  acetate + ATP = acetyl phosphate + ADP [RHEA:11352]
Step 2 of 2: phosphate acetyltransferase (EC 2.3.1.8). Genes: pta (Asalp_10660, T0PAP0)
  acetyl-CoA + phosphate = acetyl phosphate + CoA [RHEA:19521]
